Organism: Nocardioides exalbidus. Proteins placed by automatic annotation (unreviewed entries).

Sub-pathway: iminoaspartate from L-aspartate (oxidase route)
Step 1 of 1: L-aspartate oxidase (EC 1.4.3.16). Genes: SAMN04489844_2026 (A0A1H4RBM9)
  L-aspartate + O2 = iminosuccinate + H2O2 [RHEA:25876]

Sub-pathway: nicotinate D-ribonucleotide from nicotinate
Step 1 of 1: nicotinate phosphoribosyltransferase (EC 6.3.4.21). Genes: SAMN04489844_0211 (A0A1H4JNX8)
  5-phospho-alpha-D-ribose 1-diphosphate + nicotinate + ATP + H2O = nicotinate beta-D-ribonucleotide + ADP + phosphate + diphosphate [RHEA:36163]

Sub-pathway: quinolinate from L-kynurenine
Step 2 of 3: kynureninase (EC 3.7.1.3). Genes: kynU (SAMN04489844_0055, A0A1H4I5G4)
  3-hydroxy-L-kynurenine + H2O = 3-hydroxyanthranilate + L-alanine + H(+) [RHEA:25143]
  L-kynurenine + H2O = anthranilate + L-alanine + H(+) [RHEA:16813]

Sub-pathway: quinolinate from iminoaspartate
Step 1 of 1: quinolinate synthase (EC 2.5.1.72). Genes: nadA (SAMN04489844_4273, A0A1H5A4Y1)
  iminosuccinate + dihydroxyacetone phosphate = quinolinate + phosphate + 2 H2O + H(+) [RHEA:25888]

Sub-pathway: nicotinate D-ribonucleotide from quinolinate
Step 1 of 1: nicotinate-nucleotide diphosphorylase (carboxylating) (EC 2.4.2.19). Genes: SAMN04489844_2027 (A0A1H4RBY7)
  nicotinate beta-D-ribonucleotide + CO2 + diphosphate = quinolinate + 5-phospho-alpha-D-ribose 1-diphosphate + 2 H(+) [RHEA:12733]

Sub-pathway: deamido-NAD(+) from nicotinate D-ribonucleotide
Step 1 of 1: nicotinate-nucleotide adenylyltransferase (EC 2.7.7.18). Genes: nadD (SAMN04489844_3044, A0A1H4VKH6)
  nicotinate beta-D-ribonucleotide + ATP + H(+) = deamido-NAD(+) + diphosphate [RHEA:22860]

Sub-pathway: NAD(+) from deamido-NAD(+) (L-Gln route)
Step 1 of 1: NAD(+) synthase (glutamine-hydrolyzing) (EC 6.3.5.1). Genes: nadE (SAMN04489844_3190, A0A1H4W7K1)
  deamido-NAD(+) + L-glutamine + ATP + H2O = L-glutamate + AMP + diphosphate + NAD(+) + H(+) [RHEA:24384]

Pathway: NAD(+) biosynthesis (cofactor biosynthesis) in Nocardioides exalbidus.
